A KEGG organism pathway
Organism: Endomicrobium proavitum (Prokaryotes > Bacteria > Elusimicrobiota > Endomicrobium)
Projected from a reference pathway through KEGG orthologs, so not all of it need apply to this organism.

Genes
- eno (Epro_1183): enolase [K01689; EC 4.2.1.11]
- pnp (Epro_0581): polynucleotide phosphorylase/polyadenylase [K00962; EC 2.7.7.8]
- cshA (Epro_1137): DEAD-box ATP-dependent RNA helicase CshA [K05592; EC 5.6.2.7]
- recQ (Epro_1067): putative ATP-dependent DNA helicase RecQ [K03654; EC 5.6.2.4]
- rho (Epro_0668): transcription termination factor [K03628]
- rny (Epro_0212): Ribonuclease Y [K18682; EC 3.1.-.-]
- pfkA (Epro_0240): 6-phosphofructokinase [K00850; EC 2.7.1.11]
- dnaK (Epro_0782): chaperone Hsp70, co-chaperone with DnaJ [K04043]
- groEL (Epro_0160): chaperone Hsp60, peptide-dependent ATPase, heat shock protein [K04077; EC 5.6.1.7]

Name of this pathway: RNA degradation - Endomicrobium proavitum
KEGG pathway epo03018
Class: Genetic Information Processing > Folding, sorting and degradation

The correct processing, quality control and turnover of cellular RNA molecules are critical to many aspects in the expression of genetic information. In eukaryotes, two major pathways of mRNA decay exist and both pathways are initiated by poly(A) shortening of the mRNA. In the 5' to 3' pathway, this is followed by decapping which then permits the 5' to 3' exonucleolytic degradation of transcripts. In the 3' to 5' pathway, the exosome, a large multisubunit complex, plays a key role. The exosome exists in archaeal cells, too. In bacteria, endoribonuclease E, a key enzyme involved in RNA decay and processing, organizes a protein complex called degradosome. RNase E or R interacts with the phosphate-dependent exoribonuclease polynucleotide phosphorylase, DEAD-box helicases, and additional factors in the RNA-degrading complex.
